Sphingolipid metabolism - Globicephala melas (long-finned pilot whale)
KEGG pathway gmf00600
Organism: Globicephala melas (long-finned pilot whale) (Eukaryotes > Animals > Mammals > Artiodactyla)
Projected from a reference pathway through KEGG orthologs, so not all of it need apply to this organism.
Class: Metabolism > Lipid metabolism

Sphingosine biosynthesis (module M00099, complete in this genome):
1) Palmitoyl-CoA => 3-Dehydrosphinganine. Palmitoyl-CoA + L-Serine <=> 3-Dehydrosphinganine + CoA + CO2 (R01281, EC 2.3.1.50). Catalysed by serine palmitoyltransferase: SPTLC2 (115839754), SPTLC1 (115840085), SPTLC3 (115861591).
2) 3-Dehydrosphinganine => Sphinganine. Sphinganine + NADP+ <=> 3-Dehydrosphinganine + NADPH + H+ (R02978, EC 1.1.1.102). Catalysed by 3-dehydrosphinganine reductase: KDSR (115859316).
3) Sphinganine => Dihydroceramide. Acyl-CoA + Sphinganine <=> CoA + Dihydroceramide (R06517, EC 2.3.1.291, 2.3.1.297, 2.3.1.298, 2.3.1.299). Catalysed by sphingoid base N-stearoyltransferase: CERS1 (115865351); sphingoid base N-palmitoyltransferase: CERS5 (115841326), CERS6 (115850985); very-long-chain ceramide synthase: CERS2 (115846996), CERS4 (115865146); very-long-chain ceramide synthase / ultra-long-chain ceramide synthase: CERS3 (115861912).
4) Dihydroceramide => N-Acylsphingosine. Dihydroceramide + 2 Ferrocytochrome b5 + Oxygen + 2 H+ <=> N-Acylsphingosine + 2 Ferricytochrome b5 + 2 H2O (R06519, EC 1.14.19.17). Catalysed by sphingolipid 4-desaturase/C4-monooxygenase: DEGS1 (115859444), DEGS2 (115867241).
5) N-Acylsphingosine => Sphingosine. N-Acylsphingosine + H2O <=> Fatty acid + Sphingosine (R01494, EC 3.5.1.23). Catalysed by alkaline ceramidase: ACER2 (115843990), ACER1 (115865091); acid ceramidase: ASAH1 (115839586); neutral ceramidase: ASAH2 (115857725).

Lactosylceramide biosynthesis (module M00066, complete in this genome):
1) N-Acylsphingosine => Glucosylceramide. UDP-glucose + N-Acylsphingosine <=> UDP + Glucosylceramide (R01497, EC 2.4.1.80). Catalysed by ceramide glucosyltransferase: UGCG (115854584).
2) Glucosylceramide => Lactosylceramide. Glucosylceramide + UDP-alpha-D-galactose <=> Lactosylceramide + UDP (R03354, EC 2.4.1.274). Catalysed by beta-1,4-galactosyltransferase 6: B4GALT6 (115863567); beta-1,4-galactosyltransferase 5: B4GALT5 (115843207), 115852858.

Sphingosine degradation (module M00100, complete in this genome):
1) Sphingosine => Sphingosine 1-phosphate. Sphingosine + ATP <=> Sphingosine 1-phosphate + ADP (R01926, EC 2.7.1.91). Catalysed by sphingosine kinase: SPHK1 (115842655), SPHK2 (115862206).
2) Sphingosine 1-phosphate => Ethanolamine phosphate. Sphingosine 1-phosphate <=> Ethanolamine phosphate + Hexadecenal (R06516, EC 4.1.2.27). Catalysed by sphinganine-1-phosphate aldolase: SGPL1 (115856338).

Sulfoglycolipids biosynthesis, ceramide/1-alkyl-2-acylglycerol => sulfatide/seminolipid (module M00067, complete in this genome):
1) N-Acylsphingosine => Galactosylceramide. UDP-alpha-D-galactose + N-Acylsphingosine <=> UDP + Galactosylceramide (R01500, EC 2.4.1.47). Catalysed by ceramide galactosyltransferase: UGT8 (115857189).
2) Galactosylceramide => Sulfatide. 3'-Phosphoadenylyl sulfate + Galactosylceramide <=> Adenosine 3',5'-bisphosphate + Sulfatide (R04017, EC 2.8.2.11). Catalysed by galactosylceramide sulfotransferase: GAL3ST1 (115855475).
3) New starting compound: 1-Alkyl-2-acylglycerol => Galactosyl-1-alkyl-2-acylglycerol. 1-Alkyl-2-acylglycerol + UDP-alpha-D-galactose <=> Galactosyl-1-alkyl-2-acylglycerol + UDP (R10804, EC 2.4.1.47). Catalysed by ceramide galactosyltransferase: UGT8.
4) Galactosyl-1-alkyl-2-acylglycerol => Seminolipid. 3'-Phosphoadenylyl sulfate + Galactosyl-1-alkyl-2-acylglycerol <=> Adenosine 3',5'-bisphosphate + Seminolipid (R10805, EC 2.8.2.11). Catalysed by galactosylceramide sulfotransferase: GAL3ST1.

Further reactions:
- Dihydroceramide => Sphinganine. Dihydroceramide + H2O <=> Fatty acid + Sphinganine (R06518, EC 3.5.1.23). Catalysed by dihydroceramidase: ACER3 (115841753); acid ceramidase: ASAH1; neutral ceramidase: ASAH2.
- Sphinganine => Sphinganine 1-phosphate. ATP + Sphinganine <=> ADP + Sphinganine 1-phosphate (R02976, EC 2.7.1.91). Catalysed by sphingosine kinase: SPHK1, SPHK2.
- Sphinganine 1-phosphate => Ethanolamine phosphate. Sphinganine 1-phosphate <=> Ethanolamine phosphate + Hexadecanal (R02464, EC 4.1.2.27). Catalysed by sphinganine-1-phosphate aldolase: SGPL1.
- Sphinganine 1-phosphate => Sphinganine. Sphinganine 1-phosphate + H2O <=> Sphinganine + Orthophosphate (R06520, EC 3.1.3.4). Catalysed by phospholipid phosphatase: PLPP1 (115845404), PLPP2 (115846653), PLPP3 (115860462); sphingosine-1-phosphate phosphatase 1: SGPP1 (115852378); sphingosine-1-phosphate phosphotase 2: SGPP2 (115842235).
- Phytoceramide => Phytosphingosine. Phytoceramide + H2O <=> Fatty acid + Phytosphingosine (R06528, EC 3.5.1.23). Catalysed by acid ceramidase: ASAH1; neutral ceramidase: ASAH2.
- N-Acylsphingosine => Ceramide 1-phosphate. ATP + N-Acylsphingosine <=> ADP + Ceramide 1-phosphate (R01495, EC 2.7.1.138). Catalysed by ceramide kinase: CERK (115852651).
- Ceramide 1-phosphate => N-Acylsphingosine. Ceramide 1-phosphate + H2O <=> N-Acylsphingosine + Orthophosphate (R06522, EC 3.1.3.4). Catalysed by phospholipid phosphatase: PLPP1, PLPP2, PLPP3; sphingosine-1-phosphate phosphatase 1: SGPP1; sphingosine-1-phosphate phosphotase 2: SGPP2.
- Galactosylceramide => N-Acylsphingosine. Galactosylceramide + H2O <=> D-Galactose + N-Acylsphingosine (R03617, EC 3.2.1.46). Catalysed by galactosylceramidase: GALC (115867365).
- Sphingomyelin => N-Acylsphingosine. Sphingomyelin + H2O <=> N-Acylsphingosine + Choline phosphate (R02541, EC 3.1.4.12). Catalysed by sphingomyelin phosphodiesterase: SMPD1 (115839510); sphingomyelin phosphodiesterase 2: SMPD2 (115866940); sphingomyelin phosphodiesterase 3: SMPD3 (115856903); sphingomyelin phosphodiesterase 4: SMPD4 (115841933); ectonucleotide pyrophosphatase/phosphodiesterase family member 7: ENPP7 (115842725).
- N-Acylsphingosine <=> Sphingomyelin. N-Acylsphingosine + Phosphatidylcholine <=> Sphingomyelin + 1,2-Diacyl-sn-glycerol (R08969, EC 2.7.8.27). Catalysed by sphingomyelin synthase / ceramide phosphoethanolamine synthase / phosphatidylethanolamine phospholipase C: SGMS2 (115857236), SGMS1 (115857726).
- N-Acylsphingosine => Ceramide phosphoethanolamine. Phosphatidylethanolamine + N-Acylsphingosine <=> Ceramide phosphoethanolamine + 1,2-Diacyl-sn-glycerol (R13541, EC 2.7.8.48). Catalysed by sphingomyelin synthase / ceramide phosphoethanolamine synthase / phosphatidylethanolamine phospholipase C: SGMS2, SGMS1; ceramide phosphoethanolamine synthase / phosphatidylethanolamine phospholipase C: SAMD8 (115856403).
- Digalactosylceramide => Galactosylceramide. Digalactosylceramide + H2O <=> Galactosylceramide + D-Galactose (R04019, EC 3.2.1.22). Catalysed by alpha-galactosidase: GLA (115843980).
- Sulfatide => Galactosylceramide. Sulfatide + H2O <=> Galactosylceramide + Sulfate (R04856, EC 3.1.6.8). Catalysed by arylsulfatase A: ARSA (115852605).
- Digalactosylceramide => Digalactosylceramide sulfate. 3'-Phosphoadenylyl sulfate + Digalactosylceramide <=> Adenosine 3',5'-bisphosphate + Digalactosylceramide sulfate (R05105, EC 2.8.2.11). Catalysed by galactosylceramide sulfotransferase: GAL3ST1.
- Sphingosine => N-Acylsphingosine. Acyl-CoA + Sphingosine <=> CoA + N-Acylsphingosine (R01496, EC 2.3.1.291, 2.3.1.297, 2.3.1.298, 2.3.1.299). Catalysed by sphingoid base N-stearoyltransferase: CERS1; sphingoid base N-palmitoyltransferase: CERS5, CERS6; very-long-chain ceramide synthase: CERS2, CERS4; very-long-chain ceramide synthase / ultra-long-chain ceramide synthase: CERS3.
- Sphingosine => Psychosine. UDP-alpha-D-galactose + Sphingosine <=> UDP + Psychosine (R01928, EC 2.4.1.47). Catalysed by ceramide galactosyltransferase: UGT8.
- Psychosine => Sphingosine. Psychosine + H2O <=> D-Galactose + Sphingosine (R13179, EC 3.2.1.46). Catalysed by galactosylceramidase: GALC.
- Glucosylceramide => N-Acylsphingosine. Glucosylceramide + H2O <=> D-Glucose + N-Acylsphingosine (R01498, EC 3.2.1.45). Catalysed by glucosylceramidase: GBA1 (115844782); non-lysosomal glucosylceramidase: GBA2 (115867830).
- Lactosylceramide => Glucosylceramide. Lactosylceramide + H2O <=> Glucosylceramide + D-Galactose (R03355, EC 3.2.1.23). Catalysed by beta-galactosidase: GLB1 (115838866).
- Lactosylceramide => Lactosylceramide sulfate. 3'-Phosphoadenylyl sulfate + Lactosylceramide <=> Adenosine 3',5'-bisphosphate + Lactosylceramide sulfate (R12960, EC 2.8.2.11). Catalysed by galactosylceramide sulfotransferase: GAL3ST1.
- Lactosylceramide sulfate => Lactosylceramide. Lactosylceramide sulfate + H2O <=> Lactosylceramide + Sulfate (R12961, EC 3.1.6.8). Catalysed by arylsulfatase A: ARSA.
- Lactosylceramide sulfate => Gangliotriaosylceramide-II3 sulfate. UDP-N-acetyl-D-galactosamine + Lactosylceramide sulfate <=> UDP + Gangliotriaosylceramide-II3 sulfate (R12962, EC 2.4.1.92). Catalysed by (N-Acetylneuraminyl)-galactosylglucosylceramide N-acetylgalactosaminyltransferase: B4GALNT1 (115858551).
- Gangliotriaosylceramide-II3 sulfate => Lactosylceramide sulfate. Gangliotriaosylceramide-II3 sulfate + H2O <=> Lactosylceramide sulfate + N-Acetyl-D-galactosamine (R12963, EC 3.2.1.52). Catalysed by hexosaminidase: HEXB (115846743), HEXA (115862829).
- Sphingosine 1-phosphate => Sphingosine. Sphingosine 1-phosphate + H2O <=> Sphingosine + Orthophosphate (R06521, EC 3.1.3.4). Catalysed by phospholipid phosphatase: PLPP1, PLPP2, PLPP3; sphingosine-1-phosphate phosphatase 1: SGPP1; sphingosine-1-phosphate phosphotase 2: SGPP2.
- GM4 => Galactosylceramide. Galactosylceramide + N-Acetylneuraminate <=> GM4 + H2O (R04018, EC 3.2.1.18). Catalysed by sialidase-1: NEU1 (115849453); sialidase-2/3/4: NEU3 (115841784), NEU4 (115849243), NEU2 (115857020).
- Globoside => alpha-D-Galactosyl-(1->4)-beta-D-galactosyl-(1->4)-beta-D-glucosyl-(1<->1)-ceramide. alpha-D-Galactosyl-(1->4)-beta-D-galactosyl-(1->4)-beta-D-glucosyl-(1<->1)-ceramide + N-Acetyl-D-galactosamine <=> Globoside + H2O (R04184, EC 3.2.1.52). Catalysed by hexosaminidase: HEXB, HEXA.
- alpha-D-Galactosyl-(1->4)-beta-D-galactosyl-(1->4)-beta-D-glucosyl-(1<->1)-ceramide => Lactosylceramide. alpha-D-Galactosyl-(1->4)-beta-D-galactosyl-(1->4)-beta-D-glucosyl-(1<->1)-ceramide + H2O <=> D-Galactose + Lactosylceramide (R03618, EC 3.2.1.22). Catalysed by alpha-galactosidase: GLA.
- D-Galactosyl-N-acetyl-D-galactosaminyl-(N-acetylneuraminyl)-D-galactosyl-D-glucosylceramide => N-Acetyl-D-galactosaminyl-(N-acetylneuraminyl)-D-galactosyl-D-glucosylceramide. D-Galactosyl-N-acetyl-D-galactosaminyl-(N-acetylneuraminyl)-D-galactosyl-D-glucosylceramide + H2O <=> N-Acetyl-D-galactosaminyl-(N-acetylneuraminyl)-D-galactosyl-D-glucosylceramide + D-Galactose (R04633, EC 3.2.1.23). Catalysed by beta-galactosidase: GLB1.
- N-Acetyl-D-galactosaminyl-(N-acetylneuraminyl)-D-galactosyl-D-glucosylceramide => GM3. N-Acetyl-D-galactosaminyl-(N-acetylneuraminyl)-D-galactosyl-D-glucosylceramide + H2O <=> GM3 + N-Acetyl-D-galactosamine (R04586, EC 3.2.1.52). Catalysed by hexosaminidase: HEXB, HEXA.
- GM3 => Lactosylceramide. Lactosylceramide + N-Acetylneuraminate <=> GM3 + H2O (R03491, EC 3.2.1.18). Catalysed by sialidase-1: NEU1; sialidase-2/3/4: NEU3, NEU4, NEU2.
- GA1 => GA2. GA1 + H2O <=> GA2 + D-Galactose (R05112, EC 3.2.1.23). Catalysed by beta-galactosidase: GLB1.
- GA2 => Lactosylceramide. GA2 + H2O <=> Lactosylceramide + N-Acetyl-D-galactosamine (R03492, EC 3.2.1.52). Catalysed by hexosaminidase: HEXB, HEXA.
- D-Glucosylsphingosine => Sphingosine. D-Glucosylsphingosine + H2O <=> D-Glucose + Sphingosine (R13178, EC 3.2.1.45). Catalysed by glucosylceramidase: GBA1; non-lysosomal glucosylceramidase: GBA2.

Other genes on the map:
- PSAP (115856346): saposin [K12382]
- GM2A (115840784): ganglioside GM2 activator [K12383]

Modules complete in this genome:
- Lactosylceramide biosynthesis (M00066)
- Sphingosine biosynthesis (M00099)
- Sphingosine degradation (M00100)
- Sulfoglycolipids biosynthesis, ceramide/1-alkyl-2-acylglycerol => sulfatide/seminolipid (M00067)
- Ceramide biosynthesis (M00094)
